One subsystem of EMBL GEMs Bartonella senegalensis OS02, a genome-scale metabolic model of Bartonella senegalensis OS02: 10 reactions and 3 genes.
The model file names no subsystems; reactions are grouped by the subsystem or pathway that their identifiers have in BiGG, VMH, KEGG or MetaCyc, so a group may be only a fragment of its pathway.

- 2-Oxobutanoate + H+ + Pyruvate → (S)-2-Aceto-2-hydroxybutanoate + CO2 in the cytosol. 2-aceto-2-hydroxybutanoate synthase (EC 2.2.1.6), no gene assigned.
- (S)-2-Aceto-2-hydroxybutanoate + H+ + NADPH ⇌ (R)-2,3-Dihydroxy-3-methylpentanoate + NADP+ in the cytosol. Ketol-acid reductoisomerase (2-Acetolactate) (EC 1.1.1.86), encoded by WP_019221520.1.
- (R)-2,3-Dihydroxy-3-methylpentanoate → (S)-3-Methyl-2-oxopentanoate + H2O in the cytosol. Dihydroxy-acid dehydratase (2,3-dihydroxy-3-methylpentanoate) (EC 4.2.1.9), encoded by WP_019220847.1.
- 2-Oxoglutarate + L-Isoleucine ⇌ (S)-3-Methyl-2-oxopentanoate + L-Glutamate in the cytosol. Isoleucine transaminase (EC 2.6.1.42), encoded by WP_019221682.1.
- 2-Oxoglutarate + L-Leucine ⇌ 4-Methyl-2-oxopentanoate + L-Glutamate in the cytosol. Leucine transaminase (EC 2.6.1.67), encoded by WP_019221682.1.
- H2O + L-Leucine + NAD+ ⇌ 4-Methyl-2-oxopentanoate + H+ + NADH + Ammonium in the cytosol. L leucine dehydrogenase (EC 1.4.1.9), no gene assigned.
- 2-Oxoglutarate + L-Valine ⇌ 3-Methyl-2-oxobutanoate + L-Glutamate in the cytosol. Valine transaminase (EC 2.6.1.6), encoded by WP_019221682.1.
- H+ + 2 Pyruvate → (S)-2-Acetolactate + CO2 in the cytosol. Acetolactate synthase (EC 2.2.1.6), no gene assigned.
- (R)-2,3-Dihydroxy-3-methylbutanoate + NADP+ ⇌ (S)-2-Acetolactate + H+ + NADPH in the cytosol. Ketol-acid reductoisomerase (2,3-dihydroxy-3-methylbutanoate) (EC 1.1.1.86), encoded by WP_019221520.1.
- (R)-2,3-Dihydroxy-3-methylbutanoate → 3-Methyl-2-oxobutanoate + H2O in the cytosol. Dihydroxy-acid dehydratase (2,3-dihydroxy-3-methylbutanoate) (EC 4.2.1.9), encoded by WP_019220847.1.

Genes: WP_019220847.1, WP_019221682.1, WP_019221520.1

Subsystem: Valine, leucine, and isoleucine metabolism